Nucleotide metabolism > pyrimidines > de novo biosynthesis > aspartate transcarbamoylase (ATC)
Arabidopsis thaliana, MapMan bin assignment (MapMan store resource 532)

Identifier: 6.2.1.2
Parent bin: Nucleotide metabolism > pyrimidines > de novo biosynthesis

Genes assigned to this bin (1):
- PYRB (PYRIMIDINE B)
